MapMan bin: Protein translocation > endoplasmic reticulum > GET post-translational insertion system > GET4-GET5 scaffold subcomplex > GET3-recruitment component GET4
Species: Aegilops tauschii
Database: MapMan bin assignment (PLAZA 5.0)
Identifier: 23.3.2.3.1
Parent bin: Protein translocation > endoplasmic reticulum > GET post-translational insertion system > GET4-GET5 scaffold subcomplex

Genes assigned to this bin (1):
- AET3Gv20215700
